Phosphatidylcholine biosynthesis in Chelonoidis abingdonii

Class: Phospholipid metabolism. Proteins placed by automatic annotation (unreviewed entries).

Sub-pathway: phosphatidylcholine from phosphocholine
Step 1 of 2: choline-phosphate cytidylyltransferase (EC 2.7.7.15). Genes: PCYT1A (A0A8C0GBY5), PCYT1B (A0A8C0J4Q2)
  phosphocholine + CTP + H(+) = CDP-choline + diphosphate [RHEA:18997]

Not placed at a step:
Other members. Genes: PEMT (A0A8C0JAL9)
